Pyridoxine 5'-phosphate biosynthesis in Litoreibacter arenae DSM 19593

Class: Cofactor biosynthesis. Proteins placed by automatic annotation (unreviewed entries).

Sub-pathway: pyridoxine 5'-phosphate from D-erythrose 4-phosphate
Step 4 of 5: 4-hydroxythreonine-4-phosphate dehydrogenase (EC 1.1.1.262). Genes: pdxA (thalar_02024, S9RZ01)
  4-(phosphooxy)-L-threonine + NAD(+) = 3-amino-2-oxopropyl phosphate + CO2 + NADH [RHEA:32275]
Step 5 of 5: pyridoxine 5'-phosphate synthase (EC 2.6.99.2). Genes: pdxJ (thalar_02668, S9RSJ9)
  3-amino-2-oxopropyl phosphate + 1-deoxy-D-xylulose 5-phosphate = pyridoxine 5'-phosphate + phosphate + 2 H2O + H(+) [RHEA:15265]
